MapMan bin: 24 > 1 > 2 > 4 > 1 > 2
Species: Solanum tuberosum
Database: MapMan bin assignment (Mercator4 v7, UniTato)
Identifier: 24.1.2.4.1.2
Parent bin: 24 > 1 > 2 > 4 > 1

Genes assigned to this bin (4):
PGSC0003DMG400023414 Soltu.DM.08G008500 Soltu.DM.05G025360 Soltu.DM.02G004570
